EMBL GEMs Acinetobacter apis ANC 5114, a genome-scale metabolic model of Acinetobacter apis ANC 5114: subsystems with one or two reactions
The model file names no subsystems; reactions are grouped by the subsystem or pathway that their identifiers have in BiGG, VMH, KEGG or MetaCyc, so a group may be only a fragment of its pathway.

1. 5 carboxymethyl 2 hydroxymuconate delta isomerase, EC 5.3.3.10
   5-Carboxymethyl-2-hydroxymuconate => 5-Carboxy-2-oxohept-3-enedioate  (cytosol)
2. 2-hydroxyhepta-2,4-diene-1,7-dioate isomerase
   2-Hydroxyhepta-2-4-dienedioate <=> 2-Oxohept-3-ene-1,7-dioate  (cytosol)
   Genes: WP_088823426.1
Subsystem: Tyrosine metabolism

1. Phosphoacetylglucosamine mutase, EC 5.4.2.3
   N-Acetyl-D-glucosamine 6-phosphate <=> N-Acetyl-D-glucosamine 1-phosphate  (cytosol)
Subsystem: Aminosugars metabolism

1. Acyl-CoA dehydrogenase (butanoyl-CoA), EC 1.3.99.2
   Crotonoyl-CoA + H+ + Nicotinamide adenine dinucleotide - reduced => Butanoyl-CoA + Nicotinamide adenine dinucleotide  (cytosol)
   Genes: WP_088822495.1 or WP_088822496.1
2. Acyl-CoA dehydrogenase (hexanoyl-CoA), EC 1.3.1.44
   H+ + Trans-Hex-2-enoyl-CoA + Nicotinamide adenine dinucleotide - reduced => Hexanoyl-CoA (n-C6:0CoA) + Nicotinamide adenine dinucleotide  (cytosol)
   Genes: WP_088822496.1
Subsystem: Fatty Acid Degradation

1. Deoxycytidine kinase, EC 2.7.1.145, 2.7.1.213, 2.7.1.74
   ATP + Deoxycytidine => ADP + DCMP + H+  (cytosol)
2. Deoxyinosine kinase
   ATP + Deoxyinosine => ADP + DIMP  (cytosol)
Subsystem: Nucleotides and nucleic acids

1. Phosphoribosylaminoimidazole carboxylase, EC 4.1.1.21
   5-amino-1-(5-phospho-D-ribosyl)imidazole + CO2 <=> 5-amino-1-(5-phospho-D-ribosyl)imidazole-4-carboxylate + H+  (cytosol)
   Genes: WP_088824365.1 and WP_088824366.1
Subsystem: IMP Biosynthesis

1. Pyruvate dehydrogenase (dihydrolipoamide dehydrogenase) reversible, EC 1.8.1.4
   Nicotinamide adenine dinucleotide + Dihydrolipoamide => H+ + Nicotinamide adenine dinucleotide - reduced + Lipoamide  (cytosol)
   Genes: WP_088822287.1 or WP_088823858.1 or WP_088824299.1
2. Oxoglutarate dehydrogenase (lipoamide), EC 1.2.4.2
   2-Oxoglutarate + H+ + Lipoamide <=> CO2 + S Succinyldihydrolipoamide  (cytosol)
   Genes: WP_088822285.1
Subsystem: TCA cycle

1. Aldehyde dehydrogenase  formaldehyde  NAD, EC 1.2.1.46
   Formaldehyde + H2O + Nicotinamide adenine dinucleotide => Formate + 2 H+ + Nicotinamide adenine dinucleotide - reduced  (cytosol)
   Genes: WP_088822776.1 or WP_088823020.1
Subsystem: Redox Metabolism

1. Arginine/ornithine antiporter
   Ornithine [cytosol] + L-Arginine [extracellular space] <=> L-Arginine [cytosol] + Ornithine [extracellular space]
   Genes: WP_088824271.1
Subsystem: ARG transport

1. Betaine-aldehyde dehydrogenase, EC 1.2.1.8
   Betaine aldehyde + H2O + Nicotinamide adenine dinucleotide phosphate => Glycine betaine + 2 H+ + Nicotinamide adenine dinucleotide phosphate - reduced  (cytosol)
   Genes: WP_088822297.1
Subsystem: Alternate Carbon and Nitrogen source, Amines and Polyamines Metabolism

1. Benzoylsuccinyl-CoA thiolase
   Coenzyme A + 4 H+ + O-Succinylbenzoyl-CoA <=> Succinyl-CoA + Benzoyl-CoA  (cytosol)
2. Succinyl:benzoate CoA transferase
   4 H+ + Succinyl-CoA + Benzoate <=> Succinate + Benzoyl-CoA  (cytosol)
Subsystem: Aromatic Compound degradation

1. Choline dehydrogenase, EC 1.1.1.1
   Choline + Nicotinamide adenine dinucleotide => Betaine aldehyde + H+ + Nicotinamide adenine dinucleotide - reduced  (cytosol)
   Genes: WP_088822227.1 or WP_088822296.1
2. D amino acid oxidase, EC 1.4.3.3
   D-Alanine + H2O + O2 => Hydrogen peroxide + Ammonium + Pyruvate  (cytosol)
   Genes: WP_088822144.1
Subsystem: Other Amino Acid Metabolism

1. DCTP deaminase, EC 3.5.4.13
   CTP + H+ + H2O => Ammonium + UTP  (cytosol)
   Genes: WP_088823187.1
Subsystem: Pyrimidine metabolism

1. GTP cyclohydrolase II
   GTP + 3 H2O => Formate + 2 H+ + Diphosphate + 2 5 Diamino 6 hydroxy 4 5 phosphoribosylamino pyrimidine  (cytosol)
   Genes: WP_088823650.1 or WP_088824318.1
2. Diaminohydroxyphosphoribosylaminopyrimidine deaminase
   H+ + H2O + 2 5 Diamino 6 hydroxy 4 5 phosphoribosylamino pyrimidine => 5-Amino-6-(5'-phosphoribosylamino)uracil + Ammonium  (cytosol)
   Genes: WP_088824196.1
Subsystem: Riboflavin metabolism

1. Quinon:iron(III) oxidoreductase
   2 Fe3+ [extracellular space] + Ubiquinol [cytosol] => 2 Fe2+ [extracellular space] + 2 H+ [extracellular space] + Ubiquinone [cytosol]
Subsystem: Energy Metabolism

1. FMN reductase  NADPH dependent
   FMN + H+ + Nicotinamide adenine dinucleotide phosphate - reduced => Nicotinamide adenine dinucleotide phosphate + Flavin mononucleotide reduced  (cytosol)
Subsystem: Membrane bioenergetics

1. Beta-glucuronidase (tryptophanyl)
   H2O + Tryptophanyl-beta-D-glucuronide => D-Glucuronate + H+ + L-Tryptophan  (cytosol)
2. Glucuronosyltransferase (tryptophanyl)
   L-Tryptophan + UDP-D-glucuronate <=> UDP + Tryptophanyl-beta-D-glucuronide  (cytosol)
Subsystem: Galactose metabolism

1. D-Glyceraldehyde dehydrogenase, EC 1.2.1.3
   D-Glyceraldehyde + H2O + Nicotinamide adenine dinucleotide => (R)-Glycerate + 2 H+ + Nicotinamide adenine dinucleotide - reduced  (cytosol)
   Genes: WP_088822776.1
Subsystem: Glycerolipid metabolism

1. Glyoxalase I; Ni-dependent, EC 4.4.1.5
   (R)-S-Lactoylglutathione <=> Reduced glutathione + Methylglyoxal  (cytosol)
   Genes: WP_088822852.1
Subsystem: Calvin cycle/Pentose phosphate pathway

1. Glutathione peridoxase, EC 1.11.1.9
   2 Reduced glutathione + Hydrogen peroxide => Oxidized glutathione + 2 H2O  (cytosol)
   Genes: WP_088822595.1 or WP_088824246.1
2. Glutathione hydralase (periplasmic), EC 3.4.19, 3.4.19.13
   Reduced glutathione + H2O => Cys-Gly + L-Glutamate  (cytosol)
Subsystem: Glutathione metabolism

1. HCO3 equilibration reaction, EC 4.2.1.1
   CO2 + H2O <=> H+ + Bicarbonate  (cytosol)
   Genes: WP_088822334.1 or WP_088822976.1 or WP_088823754.1 (can also be spontaneous)
Subsystem: Butanoate metabolism

1. Imidazolonepropionase, EC 3.5.2, 3.5.2.7
   H2O + 4-Imidazolone-5-propanoate => N-Formimidoyl-L-glutamate  (cytosol)
2. 5 deoxyribos 5 ylhomocysteinase, EC 4.4.1.21
   H2O + S-Ribosyl-L-homocysteine => L-Homocysteine + D-Ribose  (cytosol)
Subsystem: Amino acids and related molecules

1. Potassium transport out via proton antiport
   Potassium [cytosol] + H+ [extracellular space] => H+ [cytosol] + Potassium [extracellular space]
   Genes: WP_088823823.1 or WP_088823824.1 or WP_088823825.1 or WP_088823826.1 or WP_088824059.1
Subsystem: Channel-type facilitator

1. Lactate dehydrogenase
   Menaquinol 8 + 2 Pyruvate + Dihydrolipoyl carrier protein LarG <=> 2 D-Lactate + Menaquinone 8 + Lipoyl carrier protein LarG  (cytosol)
Subsystem: Anaplerotic Pathway

1. 2C-methyl-D-erythritol 2,4 cyclodiphosphate dehydratase
   2-C-methyl-D-erythritol 2,4-cyclodiphosphate + H+ => 1-hydroxy-2-methyl-2-(E)-butenyl 4-diphosphate + H2O  (cytosol)
   Genes: WP_088823929.1
Subsystem: Polyprenyl Metabolism

1. Myo Inositol 1 phosphate synthase, EC 5.5.1.4
   D-Glucose 6-phosphate => 1D-myo-Inositol 1-phosphate  (cytosol)
   Genes: WP_088822775.1
Subsystem: Inositol phosphate metabolism

1. Methylmalonate-semialdehyde dehydrogenase (propanol), EC 1.2.1.87
   Coenzyme A + Nicotinamide adenine dinucleotide + Propanal <=> H+ + Nicotinamide adenine dinucleotide - reduced + Propanoyl-CoA  (cytosol)
Subsystem: 1 2 Propanediol Catabolism

1. Ammomnium proton dissociation
   H+ + Ammonia <=> Ammonium  (cytosol)
   Genes: none (spontaneous)
Subsystem: Other

1. Nucleoside-triphosphatase (ATP), EC 3.6.4.9
   ATP + H2O => ADP + H+ + Phosphate  (cytosol)
   Genes: WP_088822242.1 or WP_088823897.1 or WP_088824368.1
2. ATP maintenance requirement, EC 3.6.1.15, 3.6.1.3, 3.6.1.5
   ATP + H2O => ADP + H+ + Phosphate  (cytosol)
   Genes: none (spontaneous)
Subsystem: Biomass and maintenance functions

1. Ornithine transacetylase, EC 2.3.1.35
   N2-Acetyl-L-ornithine + L-Glutamate <=> N-Acetyl-L-glutamate + Ornithine  (cytosol)
   Genes: WP_088823265.1 or WP_088824041.1
2. Phosphoserine:homoserine phosphotransferase
   L-Homoserine + O-Phospho-L-serine => O-Phospho-L-homoserine + L-Serine  (cytosol)
   Genes: WP_088822568.1
Subsystem: Amino Acid Metabolism

1. PABB, EC 2.6.1.85
   Chorismate + Ammonium => 4-amino-4-deoxychorismate + H2O  (cytosol)
   Genes: WP_088824384.1
Subsystem: Folate biosynthesis

1. Pyruvate dehydrogenase (lipoamide), EC 1.2.4.1
   H+ + Pyruvate + Lipoamide => CO2 + S-Acetyldihydrolipoamide  (cytosol)
   Genes: WP_088823607.1
2. Pyruvate dehydrogenase (dihydrolipoamide) reversible, EC 2.3.1.12
   Coenzyme A + S-Acetyldihydrolipoamide <=> Acetyl-CoA + Dihydrolipoamide  (cytosol)
   Genes: WP_088823606.1
Subsystem: Gluconeogenesis

1. L-Phenylalanine carboxy-lyase, EC 4.1.1.53
   H+ + L-Phenylalanine => CO2 + Phenethylamine  (cytosol)
2. Phenethylamine oxidase, EC 1.4.3.6
   H2O + O2 + Phenethylamine => Hydrogen peroxide + Ammonium + Phenylacetaldehyde  (cytosol)
   Genes: WP_088822770.1
Subsystem: Phenylalanine metabolism

1. Polyphosphate kinase
   ATP + Diphosphate => ADP + Inorganic triphosphate  (cytosol)
   Genes: WP_088822970.1 or WP_088823840.1
2. Polyphosphate kinase
   ATP + Phosphate => ADP + Diphosphate  (cytosol)
   Genes: WP_088823840.1
Subsystem: Respiration

1. Pyridoxine oxidase, EC 1.4.3.5
   O2 + Pyridoxine => Hydrogen peroxide + Pyridoxal  (cytosol)
   Genes: WP_088823602.1
Subsystem: Vitamin B6 metabolism

1. Pyridoxal oxidase, EC 1.4.3.5
   2 Hydrogen peroxide + Pyridoxamine => 2 H2O + Ammonium + 0.5 O2 + Pyridoxal  (cytosol)
   Genes: WP_088823602.1
Subsystem: Pyridoxine Metabolism

1. Raffinose hydrolyzing enzyme, EC 3.2.1.26
   H2O + Raffinose => D-Fructose + Melibiose  (cytosol)
   Genes: WP_088823862.1
Subsystem: Raffinose Metabolism

1. Succinyl-coA reductase (NADPH), EC 1.2.1.76
   H+ + Nicotinamide adenine dinucleotide phosphate - reduced + Succinyl-CoA <=> Coenzyme A + Nicotinamide adenine dinucleotide phosphate + Succinic semialdehyde  (cytosol)
   Genes: WP_088823670.1
Subsystem: Oxidoreduction of electron transfer metabolites

1. Hydrogen peroxide reductase (thioredoxin), EC 1.11.1.16
   Hydrogen peroxide + Reduced thioredoxin => 2 H2O + Oxidized thioredoxin  (cytosol)
   Genes: WP_088824246.1 or (WP_088823101.1 and WP_088823199.1) or (WP_088823173.1 and WP_088823199.1) or (WP_088823173.1 and WP_088824301.1)
Subsystem: Cofactor and Prosthetic Group Metabolism

1. Thiaminase, EC 3.5.99.2
   H2O + Thiamin => 4-Amino-5-hydroxymethyl-2-methylpyrimidine + 4-Methyl-5-(2-hydroxyethyl)-thiazole + H+  (cytosol)
   Genes: WP_088823561.1
Subsystem: Thiamine metabolism

1. Tryptophan transaminase, EC 2.6.1.27
   2-Oxoglutarate + L-Tryptophan <=> L-Glutamate + Indolepyruvate  (cytosol)
   Genes: WP_088822117.1 or WP_088822295.1 or WP_088822412.1 or WP_088823668.1
Subsystem: Tryptophan metabolism